Ubiquinone biosynthesis in Geminocystis herdmanii PCC 6308

Genome GCF_000332235.1 (Cyanobacteriota); 8 of 9 orthologous groups present.

- UbiC, Chorismate lyase (COG3161; EC 4.1.3.40): SYN6308_RS13310 (WP_017294943.1, 193 aa)
  chorismate = 4-hydroxybenzoate + pyruvate
- UbiA, 4-hydroxybenzoate polyprenyltransferase (COG0382; EC 2.5.1.39): SYN6308_RS07890 (WP_017293898.1, 332 aa), SYN6308_RS18685 (WP_017295979.1, 294 aa)
  an all-trans-polyprenyl diphosphate + 4-hydroxybenzoate = a 4-hydroxy-3-(all-trans-polyprenyl)benzoate + diphosphate
- UbiD, 3-polyprenyl-4-hydroxybenzoate decarboxylase catalytic subunit (COG0043; EC 4.1.1.98): SYN6308_RS18135 (WP_017295868.1, 506 aa)
  a 4-hydroxy-3-(all-trans-polyprenyl)benzoate + H(+) = a 2-(all-trans-polyprenyl)phenol + CO2
- UbiX, 3-polyprenyl-4-hydroxybenzoate decarboxylase partner subunit (COG0163; EC 2.5.1.129): SYN6308_RS12980 (WP_017294878.1, 203 aa)
  dimethylallyl phosphate + FMNH2 = prenylated FMNH2 + phosphate
- UbiH, 2-polyprenyl-6-methoxyphenol hydroxylase (COG0654; EC 1.14.13.240): SYN6308_RS19345 (WP_017296110.1, 411 aa)
  a 2-(all-trans-polyprenyl)phenol + NADPH + O2 + H(+) = a 3-(all-trans-polyprenyl)benzene-1,2-diol + NADP(+) + H2O
- AarF, Probable protein kinase of UbiI (COG0661): SYN6308_RS02730 (WP_017292900.1, 544 aa), SYN6308_RS10385 (WP_017294374.1, 557 aa), SYN6308_RS14700 (WP_083879563.1, 568 aa), SYN6308_RS18325 (WP_017295907.1, 676 aa), SYN6308_RS20455 (WP_017296332.1, 552 aa)
- UbiG, 2-polyprenyl-6-hydroxyphenol methylase (COG2227; EC 2.1.1.222): SYN6308_RS01110 (WP_017292584.1, 232 aa), SYN6308_RS05325 (WP_017293402.1, 219 aa), SYN6308_RS08945 (WP_017294099.1, 400 aa), SYN6308_RS13925 (WP_017295065.1, 238 aa), SYN6308_RS14750 (WP_017295221.1, 213 aa), SYN6308_RS16655 (WP_017295585.1, 281 aa)
  a 3-(all-trans-polyprenyl)benzene-1,2-diol + S-adenosyl-L-methionine = a 2-methoxy-6-(all-trans-polyprenyl)phenol + S-adenosyl-L-homocysteine + H(+)
- COQ4, Ubiquinone biosynthesis protein COQ4 (COG5031; EC 4.1.1.130): SYN6308_RS14575 (WP_017295187.1, 253 aa)
  a 4-hydroxy-3-methoxy-5-(all-trans-polyprenyl)benzoate + H(+) = a 2-methoxy-6-(all-trans-polyprenyl)phenol + CO2
Not found in this genome: COQ7 (COG2941)
